Carbon fixation pathways in prokaryotes - Ferroplasma acidiphilum
KEGG pathway fai00720
Organism: Ferroplasma acidiphilum (Prokaryotes > Archaea > Thermoplasmatota > Ferroplasma)
Derived from the reference map by orthology, which does not show that the pathway is active here.
Class: Metabolism > Energy metabolism

Carbon fixation is an important pathway for autotrophs living in various environments. Plants and cyanobacteria fix CO2 as organic compounds using solar energy mainly by the reductive pentose phosphate cycle (also called Calvin cycle, Calvin-Benson cycle, or Calvin-Benson-Bassham cycle). There are, at least, five additional carbon fixation pathways known to exist in autotrophic bacteria and archaea, which differ in reducing compounds, energy source, and oxygen sensitivity of enzymes. (i) The reductive citric acid cycle (Arnon-Buchanan cycle) is found in microaerophiles and anaerobes, such as green sulfur bacteria. In one complete turn of this cycle, four molecules of CO2 are fixed by the enzymes that are sensitive to oxygen, resulting in the production of one molecule of oxaloacetate, which is itself an intermediate of the cycle. (ii) The reductive acetyl-CoA pathway (Wood-Ljungdahl pathway) is found in strictly anaerobic bacteria and archaea (Proteobacteria, Planctomycetes, Spirochaetes, and Euryarchaeota), some of which are methane-forming. A bifunctional enzyme, carbon monoxide dehydrogenase/acetyl-CoA synthase, catalyzes the reactions from CO2 to CO and from CO2 to a methyl group, and then to generate acetyl-CoA. (iii) The 3-hydroxypropionate bicycle is found in some green non-sulphur bacteria of the family Chloroflexaceae. In one complete turn of this bicycle, three molecules of bicarbonate are converted into one molecule of pyruvate. In addition, this bicycle provides the secondary benefit of useful intermediates for biosynthesis: acetyl-CoA, glyoxylate, and succinyl-CoA. (iv) The hydroxypropionate-hydroxybutyrate cycle is found in aerobic Crenarchaeota, Acidianus, Metallosphaera, and Sulfolobales. Some of the intermediates and the carboxylation reactions are the same as in the 3-hydroxypropionate bicycle. One complete turn of this cycle generates two molecules of acetyl-CoA, one of which is reutilized in the the cycle and the other is removed for cell material biosynthesis. (v) The dicarboxylate-hydroxybutyrate cycle was named after its intermediates: succinate (a kind of dicarboxylate) and hydroxybutyrate. This cycle has been found only in Ignicoccus hospitals, a strictly anaerobic hyperthermophilic archaea. Recent genome study suggests that this cycle may exist in Desulfurococcales (to which Ignicoccus belongs) and Thermoproteales (a taxon close to the origin of archaea). The first half of the cycle, from acetyl-CoA to succinate-CoA, corresponds to the reductive citric acid cycle and the latter half of the cycle, from succinate-CoA to two molecules of acetyl-CoA, corresponds to the hydroxypropionate-hydroxybutyrate cycle.

Dicarboxylate-hydroxybutyrate cycle (module M00374, partly present):
Step 1: Acetyl-CoA => Pyruvate. 2 Reduced ferredoxin + Acetyl-CoA + CO2 + 2 H+ <=> 2 Oxidized ferredoxin + Pyruvate + CoA (R01196, EC 1.2.7.11). Catalysed by 2-oxoglutarate/2-oxoacid ferredoxin oxidoreductase subunit alpha: FAD_0567, FAD_0712; 2-oxoglutarate/2-oxoacid ferredoxin oxidoreductase subunit beta: FAD_0568, FAD_0713.
Step 2: Pyruvate => Phosphoenolpyruvate. ATP + Pyruvate + H2O <=> AMP + Phosphoenolpyruvate + Orthophosphate (R00199, EC 2.7.9.2). Catalysed by pyruvate, water dikinase: FAD_1233.
Step 3: Phosphoenolpyruvate => Oxaloacetate. Orthophosphate + Oxaloacetate <=> H2O + Phosphoenolpyruvate + CO2 (R00345, EC 4.1.1.31). Catalysed by phosphoenolpyruvate carboxylase: FAD_1044.
Step 4: Oxaloacetate => (S)-Malate. (S)-Malate + NAD+ <=> Oxaloacetate + NADH + H+ (R00342, EC 1.1.1.37). Catalysed by malate dehydrogenase: FAD_0718.
Step 5: (S)-Malate <=> Fumarate. Reaction R01082. No gene is listed for this step.
Step 6: Fumarate <=> Succinate. Quinone + Succinate <=> Hydroquinone + Fumarate (R02164, EC 1.3.5.1). Catalysed by succinate dehydrogenase flavoprotein subunit: FAD_0717; succinate dehydrogenase iron-sulfur subunit: FAD_0716; succinate dehydrogenase cytochrome b subunit: FAD_0715; succinate dehydrogenase subunit D: FAD_0714.
Step 7: Succinate => Succinyl-CoA. ATP + Succinate + CoA <=> ADP + Orthophosphate + Succinyl-CoA (R00405, EC 6.2.1.5). Catalysed by succinyl-CoA synthetase alpha subunit: FAD_0710; succinyl-CoA synthetase beta subunit: FAD_0709.
Step 8: Succinyl-CoA => Succinate semialdehyde. Reaction R09280. No gene is listed for this step.
Step 9: Succinate semialdehyde => 4-Hydroxybutanoic acid. Reaction R09281. No gene is listed for this step.
Step 10: 4-Hydroxybutanoic acid => 4-Hydroxybutyryl-CoA. Reaction R09279. No gene is listed for this step.
Step 11: 4-Hydroxybutyryl-CoA => Crotonoyl-CoA. 4-Hydroxybutyryl-CoA <=> Crotonoyl-CoA + H2O (R10782, EC 4.2.1.120). Catalysed by 4-hydroxybutyryl-CoA dehydratase / vinylacetyl-CoA-Delta-isomerase: FAD_1294.
Step 12: Crotonoyl-CoA => (S)-3-Hydroxybutanoyl-CoA. (S)-3-Hydroxybutanoyl-CoA <=> Crotonoyl-CoA + H2O (R03026, EC 4.2.1.17). Catalysed by enoyl-CoA hydratase / 3-hydroxyacyl-CoA dehydrogenase: FAD_0511.
Step 13: (S)-3-Hydroxybutanoyl-CoA => Acetoacetyl-CoA. (S)-3-Hydroxybutanoyl-CoA + NAD+ <=> Acetoacetyl-CoA + NADH + H+ (R01975, EC 1.1.1.35). Catalysed by enoyl-CoA hydratase / 3-hydroxyacyl-CoA dehydrogenase: FAD_0511.
Step 14: Acetoacetyl-CoA => Acetyl-CoA. 2 Acetyl-CoA <=> CoA + Acetoacetyl-CoA (R00238, EC 2.3.1.9). Catalysed by acetyl-CoA C-acetyltransferase: FAD_0051, FAD_1242, FAD_1550.

Reductive citrate cycle (Arnon-Buchanan cycle) (module M00173, partly present):
Step 1: Acetyl-CoA => Pyruvate. Reaction R01196 (FAD_0567, FAD_0712, FAD_0568, FAD_0713), as in step 1 of module M00374.
Step 2: Pyruvate => Phosphoenolpyruvate. Reaction R00199 (FAD_1233), as in step 2 of module M00374.
Step 3: Phosphoenolpyruvate => Oxaloacetate. Reaction R00345 (FAD_1044), as in step 3 of module M00374.
Step 4: Oxaloacetate => (S)-Malate. Reaction R00342 (FAD_0718), as in step 4 of module M00374.
Step 5: (S)-Malate <=> Fumarate. Reaction R01082. No gene is listed for this step.
Step 6: Fumarate <=> Succinate. Reaction R02164 (FAD_0717, FAD_0716, FAD_0715, FAD_0714), as in step 6 of module M00374.
Step 7: Succinate => Succinyl-CoA. Reaction R00405 (FAD_0710, FAD_0709), as in step 7 of module M00374.
Step 8: Succinyl-CoA => 2-Oxoglutarate. 2 Reduced ferredoxin + Succinyl-CoA + CO2 + 2 H+ <=> 2 Oxidized ferredoxin + 2-Oxoglutarate + CoA (R01197, EC 1.2.7.11, 1.2.7.3). Catalysed by 2-oxoglutarate/2-oxoacid ferredoxin oxidoreductase subunit alpha: FAD_0567, FAD_0712; 2-oxoglutarate/2-oxoacid ferredoxin oxidoreductase subunit beta: FAD_0568, FAD_0713.
Step 9: 2-Oxoglutarate => Isocitrate. Isocitrate + NADP+ <=> 2-Oxoglutarate + CO2 + NADPH + H+ (R00267, EC 1.1.1.42). Catalysed by isocitrate dehydrogenase: FAD_1287, FAD_1632.
Step 10: Isocitrate => cis-Aconitate. Isocitrate <=> cis-Aconitate + H2O (R01900, EC 4.2.1.3). Catalysed by aconitate hydratase: FAD_0701.
Step 11: cis-Aconitate => Citrate. Citrate <=> cis-Aconitate + H2O (R01325, EC 4.2.1.3). Catalysed by aconitate hydratase: FAD_0701.
Step 12: Citrate => (3S)-Citryl-CoA. Reaction R01322. No gene is listed for this step.
Step 13: (3S)-Citryl-CoA => Oxaloacetate + Acetyl-CoA. Reaction R00354. No gene is listed for this step.

Further reactions:
  3-Hydroxypropionyl-CoA => Propenoyl-CoA. 3-Hydroxypropionyl-CoA <=> Propenoyl-CoA + H2O (R03045, EC 4.2.1.116). Catalysed by 3-hydroxypropionyl-coenzyme A dehydratase: FAD_1277.
  Propenoyl-CoA => Propanoyl-CoA. Propanoyl-CoA + NADP+ <=> Propenoyl-CoA + NADPH + H+ (R00919, EC 1.3.1.84). Catalysed by acryloyl-coenzyme A reductase: FAD_0007.
  (R)-Methylmalonyl-CoA <=> Succinyl-CoA (R00833, EC 5.4.99.2). Catalysed by methylmalonyl-CoA mutase, N-terminal domain: FAD_0302; methylmalonyl-CoA mutase, C-terminal domain: FAD_0301.
  Formate + Tetrahydrofolate => 10-Formyltetrahydrofolate. Tetrahydrofolate + Formate + ATP <=> ADP + Orthophosphate + 10-Formyltetrahydrofolate (R00943, EC 6.3.4.3). Catalysed by formate--tetrahydrofolate ligase: FAD_1543.
  10-Formyltetrahydrofolate => 5,10-Methenyltetrahydrofolate. 5,10-Methenyltetrahydrofolate + H2O <=> 10-Formyltetrahydrofolate + H+ (R01655, EC 3.5.4.9). Catalysed by methylenetetrahydrofolate dehydrogenase (NADP+) / methenyltetrahydrofolate cyclohydrolase: FAD_1214.
  5,10-Methenyltetrahydrofolate => 5,10-Methylenetetrahydrofolate. 5,10-Methylenetetrahydrofolate + NADP+ <=> 5,10-Methenyltetrahydrofolate + NADPH (R01220, EC 1.5.1.5). Catalysed by methylenetetrahydrofolate dehydrogenase (NADP+) / methenyltetrahydrofolate cyclohydrolase: FAD_1214.
  Acetate => Acetyl-CoA. ATP + Acetate + CoA <=> AMP + Diphosphate + Acetyl-CoA (R00235, EC 6.2.1.1). Catalysed by acetyl-CoA synthetase: FAD_1022.
